Organism: Desulfonatronospira thiodismutans ASO3-1. Proteins placed by automatic annotation (unreviewed entries).

Sub-pathway: glycine from L-serine
Step 1 of 1: glycine hydroxymethyltransferase (EC 2.1.2.1). Genes: glyA (Dthio_PD2484, D6SQR4)
  (6R)-5,10-methylene-5,6,7,8-tetrahydrofolate + glycine + H2O = (6S)-5,6,7,8-tetrahydrofolate + L-serine [RHEA:15481]

Pathway: glycine biosynthesis (amino-acid biosynthesis) in Desulfonatronospira thiodismutans ASO3-1.
